EMBL GEMs Pseudaminobacter salicylatoxidans KCT001: Exchange and demand reactions
Organism: Pseudaminobacter salicylatoxidans KCT001
147 reactions.

Boundary reactions, extracellular space, both ways: D-Glucose; H2O; 2',3'-Cyclic AMP; 2',3'-Cyclic CMP; 2',3'-Cyclic GMP; 2',3'-Cyclic UMP; H+; L-Leucine; 3'-AMP; 3'-cmp; 3'-GMP; 3-Methylbutanoic acid; 3-Oxoadipate; 3'-UMP; 4-Hydroxybenzaldehyde; L-Alanine; Chloride; Acetoacetate; Acetaldehyde; Acetate; Choline; Phosphate; Adenosine; Ammonium; Adenine; Agmatine; 2-Oxoglutarate; L-Asparagine; D-Alanine; L-Glutamine; Glycine; L-Threonine; L-Arginine; Cys-Gly; Maltose; N-Acetyl-D-glucosamine(anhydrous)N-Acetylmuramic acid; D Arabinose; Fe3+; L-Lysine; Ornithine; L-Aspartate; Arsenite; Arsenate; Potassium; L-Proline; Methanol; Butyrate (n-C4:0); Benzaldehyde; Benzoate; Calcium; Choline sulfate; Citrate; Magnesium; Mn2+; Co2+; Zinc; Succinate; Formate; Oxalate; CO2; Cu2+; Cu+; Cyanate; O2; L-Glutamate; Cytidine; Decanoate (n-C10:0); D-Lactate; Dimethyl sulfide; Dimethyl sulfoxide; 1-deoxy-D-xylulose; D-Galacturonate; Ethanolamine; Ethanol; H2; Fe2+; Enterochelin; Fe-enterobactin; Ferulate; D-Fructose; Sn-Glycero-3-phosphocholine; D-Galactonate; D Galactarate; D-Galactarate; Reduced glutathione; D-Gluconate; D-Glucuronate; Glycerol 3-phosphate; Glycine betaine; Glycerol 2-phosphate; Glycerol; Guanosine; Guanine; Hydrogen sulfide; Hexanesulfonate; L-Histidine; 4-Hydroxyphenylacetate; Taurine; Isobutyrate; L-Isoleucine; KDO(2)-lipid IV(A); Laminaribiose; Laminarin (n=30 repeat units, beta -1,3 glc); Maltoheptaose; Two linked disacharide pentapeptide murein units (uncrosslinked, middle of chain); Two disacharide linked murein units, pentapeptide crosslinked tetrapeptide (A2pm->D-ala) (middle of chain); Three disacharide linked murein units (pentapeptide crosslinked tetrapeptide (A2pm->D-ala) tetrapeptide corsslinked tetrapeptide (A2pm->D-ala)) (middle of chain); Two disacharide linked murein units, tetrapeptide corsslinked tetrapeptide (A2pm->D-ala) (middle of chain); Three disacharide linked murein units (tetrapeptide crosslinked tetrapeptide (A2pm->D-ala) & tetrapeptide corsslinked tetrapeptide (A2pm->D-ala)) (middle of chain); Two linked disacharide pentapeptide and tetrapeptide murein units (uncrosslinked, middle of chain); Two linked disacharide tetrapeptide murein units (uncrosslinked, middle of chain); Two linked disacharide tetrapeptide and tripeptide murein units (uncrosslinked, middle of chain); Two linked disacharide pentapeptide and tripeptide murein units (uncrosslinked, middle of chain); L-Methionine; Molybdate; Undecaprenyl-diphospho-N-acetylmuramoyl-(N-acetylglucosamine)-L-ala-D-glu-meso-2,6-diaminopimeloyl-D-ala-D-ala; Nitrite; Nitrate; Nitric oxide; Uridine; Octanoate (n-C8:0); Phenylacetic acid; (R)-Pantothenate; Propionate (n-C3:0); Phenylpropanoate; L-Prolinylglycine; Putrescine; Pyruvate; Sulfate; L-Valine; Ribitol; Spermidine; D-Ribose; Shikimate; Sulfite; Sulfur; Toluene; Trehalose; Thiosulfate; D-Xylose; L-Xylulose.
Boundary reactions, cytosol, leaves the system: 4-Hydroxy-benzyl alcohol; 5'-deoxyribose; Bis-molybdopterin guanine dinucleotide; Heme O; Lipoate (protein bound); Siroheme.